A KEGG organism pathway
Organism: Draconibacterium halophilum (Prokaryotes > Bacteria > Bacteroidota > Draconibacterium)
Genes are placed on KEGG's reference pathway by orthology. The organism may not use every step.
Only part of this genome's gene assignments is listed here.

Reaction sequence 1 (genes listed for only part of it)
(1) Chorismate => Anthranilate. Reaction R00985 or R00986.
(2) Anthranilate <=> N-(5-Phospho-D-ribosyl)anthranilate. N-(5-Phospho-D-ribosyl)anthranilate + Diphosphate <=> Anthranilate + 5-Phospho-alpha-D-ribose 1-diphosphate (R01073, EC 2.4.2.18). Catalysed by anthranilate phosphoribosyltransferase: trpD (G0Q07_17345).
(3) N-(5-Phospho-D-ribosyl)anthranilate <=> 1-(2-Carboxyphenylamino)-1-deoxy-D-ribulose 5-phosphate. Reaction R03509.
(4) 1-(2-Carboxyphenylamino)-1-deoxy-D-ribulose 5-phosphate <=> Indoleglycerol phosphate. 1-(2-Carboxyphenylamino)-1-deoxy-D-ribulose 5-phosphate <=> Indoleglycerol phosphate + CO2 + H2O (R03508, EC 4.1.1.48). Catalysed by indole-3-glycerol phosphate synthase: trpC (G0Q07_17350).
(5) Indoleglycerol phosphate <=> L-Tryptophan. L-Serine + Indoleglycerol phosphate <=> L-Tryptophan + D-Glyceraldehyde 3-phosphate + H2O (R02722, EC 4.2.1.20). Catalysed by tryptophan synthase alpha chain: G0Q07_17365; tryptophan synthase beta chain: trpB (G0Q07_16285).

Further reactions
- 2-Dehydro-3-deoxy-D-arabino-heptonate 7-phosphate => 3-Dehydroquinate. 2-Dehydro-3-deoxy-D-arabino-heptonate 7-phosphate <=> 3-Dehydroquinate + Orthophosphate (R03083, EC 4.2.3.4). Catalysed by 3-dehydroquinate synthase: aroB (G0Q07_18320).
- 3-Dehydroquinate <=> 3-Dehydroshikimate. 3-Dehydroquinate <=> 3-Dehydroshikimate + H2O (R03084, EC 4.2.1.10). Catalysed by 3-dehydroquinate dehydratase II: aroQ (G0Q07_12605).
- 5-O-(1-Carboxyvinyl)-3-phosphoshikimate => Chorismate. 5-O-(1-Carboxyvinyl)-3-phosphoshikimate <=> Chorismate + Orthophosphate (R01714, EC 4.2.3.5). Catalysed by chorismate synthase: aroC (G0Q07_10840).
- Phenylpyruvate <=> L-Phenylalanine. L-Phenylalanine + 2-Oxoglutarate <=> Phenylpyruvate + L-Glutamate (R00694, EC 2.6.1.1, 2.6.1.9). Catalysed by aspartate aminotransferase: G0Q07_03895; histidinol-phosphate aminotransferase: hisC (G0Q07_08910).
- 3-(4-Hydroxyphenyl)pyruvate <=> L-Tyrosine. L-Tyrosine + 2-Oxoglutarate <=> 3-(4-Hydroxyphenyl)pyruvate + L-Glutamate (R00734, EC 2.6.1.1, 2.6.1.9). Catalysed by aspartate aminotransferase: G0Q07_03895; histidinol-phosphate aminotransferase: hisC.
- Indoleglycerol phosphate <=> Indole. Indoleglycerol phosphate <=> Indole + D-Glyceraldehyde 3-phosphate (R02340, EC 4.2.1.20). Catalysed by tryptophan synthase alpha chain: G0Q07_17365; tryptophan synthase beta chain: trpB.
- Indole => L-Tryptophan. L-Serine + Indole <=> L-Tryptophan + H2O (R00674, EC 4.2.1.20). Catalysed by tryptophan synthase alpha chain: G0Q07_17365; tryptophan synthase beta chain: trpB.

Name of this pathway: Phenylalanine, tyrosine and tryptophan biosynthesis - Draconibacterium halophilum
KEGG pathway drc00400
Class: Metabolism > Amino acid metabolism

Modules complete in this genome
- Tryptophan biosynthesis, chorismate => tryptophan (M00023)
